Organism: Bos taurus

Inferred computationally, by protein orthology, from the curated human pathway; names of forms and residue numbers follow that pathway's proteins.

Steps in order:

Reaction 1: C4b binds to cell surface
Cell surface [plasma membrane] + C4b [extracellular region] -> Cell surface:C4b [plasma membrane]
Where:
  C4b = any of C4A(20-675):C4A(1454-1744):S-(L-isoglutamyl)-L-cysteine-C4A(757-1446), C4B(1454-1744):C4B(20-675):S-(L-isoglutamyl)-L-cysteine-C4B(757-1446)
  C4A(20-675):C4A(1454-1744):S-(L-isoglutamyl)-L-cysteine-C4A(757-1446) = complex of Homologues of S-(L-isoglutamyl)-L-cysteine-C4A(757-1446), Homologues of C4A(20-675), Homologues of C4A(1454-1744)
  Homologues of S-(L-isoglutamyl)-L-cysteine-C4A(757-1446) = any of S-(L-isoglutamyl)-L-cysteine-C4A(757-1446), S-(L-isoglutamyl)-L-cysteine-C4A(757-1446) homologue F1MVK1
  S-(L-isoglutamyl)-L-cysteine-C4A(757-1446): with S-(L-isoglutamyl)-L-cysteine at 1010
  S-(L-isoglutamyl)-L-cysteine-C4A(757-1446) homologue F1MVK1: with S-(L-isoglutamyl)-L-cysteine at 1010
  Homologues of C4A(20-675) = any of C4A(20-675), C4A(20-675) homologue F1MVK1
  Homologues of C4A(1454-1744) = any of C4A(1454-1744), C4A(1454-1744) homologue F1MVK1
  C4B(1454-1744):C4B(20-675):S-(L-isoglutamyl)-L-cysteine-C4B(757-1446) = complex of S-(L-isoglutamyl)-L-cysteine-C4A(757-1446), C4A(20-675), C4A(1454-1744)
  Cell surface:C4b = complex of Cell surface, C4b
PMID: 6332733, 12791093, 7391573, 8538770, 8495193, 9914899
Leads to: step 2

Reaction 2: Formation of Classical C3 convertase (C4b:C2a complex)
Cell surface:C4b [plasma membrane] + C2a [extracellular region] -> Cell surface:C4b:C2a [plasma membrane]
Where:
  Cell surface:C4b:C2a = complex of Cell surface:C4b, C2a
PMID: 6019133
Leads on, in another pathway, to: CD55 (DAF) binds C3bBb, C4bC2a; Cleavage of C3 by C3 convertases; C3 convertases spontaneously dissociate

Participating genes (sub-pathways included) (23): A0A3B0IZF8, A0A3Q1LKV0, A0A3Q1LPG0, A0A3Q1M3L6, C1QA, C1QB, C1R, C1S, C2, C3, C4A, CFB, CFD, COLEC10, COLEC11, CRP, F1MVK1, FCN1, G3N0V0, GZMM, MASP1, MASP2, MBL2

Name of the pathway: Initial triggering of complement
Reactome R-BTA-166663; GO: complement activation (GO:0006956)

Part of: Complement cascade
Contains the pathways:
- Alternative complement activation
- Creation of C4 and C2 activators